EMBL GEMs Tenacibaculum ovolyticum DSM 18103: Mannan Metabolism
Organism: Tenacibaculum ovolyticum DSM 18103
6 reactions and 2 genes.
The model file names no subsystems; reactions are grouped by the subsystem or pathway that their identifiers have in BiGG, VMH, KEGG or MetaCyc, so a group may be only a fragment of its pathway.

1. Hydrolysis of galactomannan (extracellular)
   149 H2O + Galactomannan (n=600 repeat units mannose, alpha-1,4 man) -> 150 Galactomannan(n=4 repeat units mannose, alpha-1,4 man)  (extracellular space)
   Genes: WP_028889259.1

2. Hydrolysis of galactomannan (extracellular)
   99 H2O + Galactomannan (n=600 repeat units mannose, alpha-1,4 man) -> 100 Galactomannan(n=6 repeat units mannose, alpha-1,4 man)  (extracellular space)
   Genes: WP_028889259.1

3. Hydrolysis of galactomannan (extracellular)
   124 H2O + Galactomannan (n=600 repeat units mannose, alpha-1,4 man) -> 75 Galactomannan(n=4 repeat units mannose, alpha-1,4 man) + 50 Galactomannan(n=6 repeat units mannose, alpha-1,4 man)  (extracellular space)
   Genes: WP_028889259.1

4. Hydrolysis of glucomannan (extracellular)
   149 H2O + Glucomannan (n=600 repeat units, glc beta-1,4 man) -> 150 Glucomannan (n=4 repeat units, glc beta-1,4 man)  (extracellular space)
   Genes: WP_028888470.1 and WP_028889259.1

5. Hydrolysis of glucomannan (extracellular)
   99 H2O + Glucomannan (n=600 repeat units, glc beta-1,4 man) -> 100 Glucomannan (n=6 repeat units, glc beta-1,4 man)  (extracellular space)
   Genes: WP_028888470.1 and WP_028889259.1

6. Hydrolysis of glucomannan (extracellular)
   124 H2O + Glucomannan (n=600 repeat units, glc beta-1,4 man) -> 75 Glucomannan (n=4 repeat units, glc beta-1,4 man) + 50 Glucomannan (n=6 repeat units, glc beta-1,4 man)  (extracellular space)
   Genes: WP_028888470.1 and WP_028889259.1